Organism: Mus musculus
Source: Rat Genome Database disease ontology annotations
Evidence codes: ISO sequence orthology

Genes annotated directly (1):
- Adgrv1 (adhesion G protein-coupled receptor V1): ISO from CTD; ISO from OMIM; ISO from ClinVar PMID:12402266

Disease: familial febrile seizures 4
A familial febrile seizures that has material basis in heterozygous mutation the ADGRV1 gene on chromosome 5q14.3.
Identifier: DOID:0111305
Synonyms: familial febrile convulsions 4; FEB4
Parent terms: is a familial febrile seizures
